Pyrimidine metabolism - Aeoliella mucimassa
KEGG pathway amuc00240
Organism: Aeoliella mucimassa (Prokaryotes > Bacteria > Planctomycetota > Aeoliella)
Genes are placed on KEGG's reference pathway by orthology. The organism may not use every step.
Only part of this genome's gene assignments is listed here.
Class: Metabolism > Nucleotide metabolism

Pyrimidine ribonucleotide biosynthesis, UMP => UDP/UTP,CDP/CTP (module M00052, complete in this genome):
(1) UMP <=> UDP. ATP + UMP <=> ADP + UDP (R00158, EC 2.7.4.22). Catalysed by uridylate kinase: pyrH (Pan181_01020).
(2) UDP <=> UTP. ATP + UDP <=> ADP + UTP (R00156, EC 2.7.4.6). Catalysed by nucleoside-diphosphate kinase: ndk (Pan181_30070).
(3) UTP => CTP. ATP + UTP + Ammonia <=> ADP + Orthophosphate + CTP (R00571, EC 6.3.4.2). Catalysed by CTP synthase: pyrG (Pan181_43070). Alternatively: ATP + UTP + L-Glutamine + H2O <=> ADP + Orthophosphate + CTP + L-Glutamate (R00573, EC 6.3.4.2). Catalysed by CTP synthase: pyrG.
(4) CTP <=> CDP. ATP + CDP <=> ADP + CTP (R00570, EC 2.7.4.6). Catalysed by nucleoside-diphosphate kinase: ndk.

Pyrimidine degradation, uracil => beta-alanine, thymine => 3-aminoisobutanoate (module M00046, complete in this genome):
(1) Uracil <=> 5,6-Dihydrouracil. 5,6-Dihydrouracil + NADP+ <=> Uracil + NADPH + H+ (R00978, EC 1.3.1.2). Catalysed by dihydropyrimidine dehydrogenase (NADP+): preA (Pan181_21750).
(2) 5,6-Dihydrouracil <=> 3-Ureidopropionate. 5,6-Dihydrouracil + H2O <=> 3-Ureidopropionate (R02269, EC 3.5.2.2). Catalysed by dihydropyrimidinase: Pan181_23710.
(3) 3-Ureidopropionate => beta-Alanine. Reaction R00905.
(4) New starting compound: Thymine <=> (R)-5,6-Dihydrothymine. (R)-5,6-Dihydrothymine + NADP+ <=> Thymine + NADPH + H+ (R01415, EC 1.3.1.2). Catalysed by dihydropyrimidine dehydrogenase (NADP+): preA.
(5) (R)-5,6-Dihydrothymine <=> (R)-3-Ureidoisobutyrate. (R)-5,6-Dihydrothymine + H2O <=> (R)-3-Ureidoisobutyrate (R03055, EC 3.5.2.2). Catalysed by dihydropyrimidinase: Pan181_23710.
(6) (R)-3-Ureidoisobutyrate => (R)-3-Amino-2-methylpropanoate. Reaction R04666.

De novo pyrimidine biosynthesis, glutamine (+ PRPP) => UMP (module M00051, partly present):
(1) L-Glutamine => Carbamoyl phosphate. 2 ATP + L-Glutamine + HCO3- + H2O <=> 2 ADP + Orthophosphate + L-Glutamate + Carbamoyl phosphate (R00575, EC 6.3.5.5). Catalysed by carbamoyl-phosphate synthase large subunit: carB_1 (Pan181_47120); carbamoyl-phosphate synthase small subunit: carA (Pan181_50190).
(2) Carbamoyl phosphate => N-Carbamoyl-L-aspartate. Carbamoyl phosphate + L-Aspartate <=> Orthophosphate + N-Carbamoyl-L-aspartate (R01397, EC 2.1.3.2). Catalysed by aspartate carbamoyltransferase catalytic subunit: pyrB (Pan181_12010).
(3) N-Carbamoyl-L-aspartate <=> (S)-Dihydroorotate. (S)-Dihydroorotate + H2O <=> N-Carbamoyl-L-aspartate (R01993, EC 3.5.2.3). Catalysed by dihydroorotase: pyrC (Pan181_15740).
(4) (S)-Dihydroorotate <=> Orotate. (S)-Dihydroorotate + Fumarate <=> Orotate + Succinate (R01867, EC 1.3.98.1). Catalysed by dihydroorotate dehydrogenase (fumarate): pyrD_1 (Pan181_30330). Alternatively: (S)-Dihydroorotate + NAD+ <=> Orotate + H+ + NADH (R01869, EC 1.3.1.14). Catalysed by dihydroorotate dehydrogenase electron transfer subunit: pyrK_1 (Pan181_24540); dihydroorotate dehydrogenase (NAD+) catalytic subunit: pyrD_2 (Pan181_32940).
(5) Orotate + 5-Phospho-alpha-D-ribose 1-diphosphate <=> Orotidine 5'-phosphate. Orotidine 5'-phosphate + Diphosphate <=> Orotate + 5-Phospho-alpha-D-ribose 1-diphosphate (R01870, EC 2.4.2.10). Catalysed by orotate phosphoribosyltransferase: pyrE (Pan181_16730).
(6) Orotidine 5'-phosphate => UMP. Orotidine 5'-phosphate <=> UMP + CO2 (R00965, EC 4.1.1.23). Catalysed by orotidine-5'-phosphate decarboxylase: Pan181_11140.

Pyrimidine deoxyribonucleotide biosynthesis, UDP => dTTP (module M00938, partly present):
(1) UDP => dUDP. dUDP + Thioredoxin disulfide + H2O <=> Thioredoxin + UDP (R02018, EC 1.17.4.1). Catalysed by ribonucleoside-diphosphate reductase alpha chain: nrdJ (Pan181_02770).
(2) dUDP <=> dUTP. ATP + dUDP <=> ADP + dUTP (R02331, EC 2.7.4.6). Catalysed by nucleoside-diphosphate kinase: ndk.
(3) dUTP => dUMP. Reaction R02100.
(4) dUMP => dTMP. dUMP + 5,10-Methylenetetrahydrofolate <=> Dihydrofolate + dTMP (R02101, EC 2.1.1.45). Catalysed by thymidylate synthase: thyA (Pan181_06610).
(5) dTMP => dTDP. ATP + dTMP <=> ADP + dTDP (R02094, EC 2.7.4.9). Catalysed by dTMP kinase: tmk (Pan181_47690).
(6) dTDP <=> dTTP. ATP + dTDP <=> ADP + dTTP (R02093, EC 2.7.4.6). Catalysed by nucleoside-diphosphate kinase: ndk.

Deoxyribonucleotide biosynthesis, ADP/GDP/CDP/UDP => dATP/dGTP/dCTP/dUTP (module M00053, partly present):
(1) ADP => dADP. dADP + Thioredoxin disulfide + H2O <=> Thioredoxin + ADP (R02017, EC 1.17.4.1). Catalysed by ribonucleoside-diphosphate reductase alpha chain: nrdJ.
(2) dADP => dATP. ATP + dADP <=> ADP + dATP (R01137, EC 2.7.4.6). Catalysed by nucleoside-diphosphate kinase: ndk.
(3) New starting compound: GDP => dGDP. dGDP + Thioredoxin disulfide + H2O <=> GDP + Thioredoxin (R02019, EC 1.17.4.1). Catalysed by ribonucleoside-diphosphate reductase alpha chain: nrdJ.
(4) dGDP => dGTP. ATP + dGDP <=> ADP + dGTP (R01857, EC 2.7.4.6). Catalysed by nucleoside-diphosphate kinase: ndk.
(5) New starting compound: CDP => dCDP. dCDP + Thioredoxin disulfide + H2O <=> Thioredoxin + CDP (R02024, EC 1.17.4.1). Catalysed by ribonucleoside-diphosphate reductase alpha chain: nrdJ.
(6) dCDP <=> dCTP. ATP + dCDP <=> ADP + dCTP (R02326, EC 2.7.4.6). Catalysed by nucleoside-diphosphate kinase: ndk.
(7) New starting compound: UDP => dUDP. Reaction R02018 (nrdJ), as in step 1 of module M00938.
(8) dUDP <=> dUTP. Reaction R02331 (ndk), as in step 2 of module M00938.

Further reactions:
Uracil => UMP. UMP + Diphosphate <=> Uracil + 5-Phospho-alpha-D-ribose 1-diphosphate (R00966, EC 2.4.2.9). Catalysed by uracil phosphoribosyltransferase: upp (Pan181_18420).
UMP => Uridine. UMP + H2O <=> Uridine + Orthophosphate (R00963, EC 3.1.3.5). Catalysed by 5'-nucleotidase: yutF (Pan181_08390); 5'/3'-nucleotidase: surE (Pan181_15950).
dUMP => dUDP. ATP + dUMP <=> ADP + dUDP (R02098, EC 2.7.4.9). Catalysed by dTMP kinase: tmk.
dUMP => Deoxyuridine. dUMP + H2O <=> Deoxyuridine + Orthophosphate (R02102, EC 3.1.3.5). Catalysed by 5'-nucleotidase: yutF; 5'/3'-nucleotidase: surE.
Deoxyuridine <=> Uracil. Deoxyuridine + Orthophosphate <=> Uracil + 2-Deoxy-D-ribose 1-phosphate (R02484, EC 2.4.2.4). Catalysed by thymidine phosphorylase: pdp (Pan181_11340).
dTMP => Thymidine. dTMP + H2O <=> Thymidine + Orthophosphate (R01569, EC 3.1.3.5). Catalysed by 5'-nucleotidase: yutF; 5'/3'-nucleotidase: surE.
Thymidine <=> Thymine + 2-Deoxy-D-ribose 1-phosphate. Thymidine + Orthophosphate <=> Thymine + 2-Deoxy-D-ribose 1-phosphate (R01570, EC 2.4.2.4). Catalysed by thymidine phosphorylase: pdp.
dTTP => dTMP. dTTP + H2O <=> dTMP + Diphosphate (R11323, EC 3.6.1.-). Catalysed by nucleoside triphosphate pyrophosphatase: yhdE (Pan181_26920).
UTP => UMP. UTP + H2O <=> UMP + Diphosphate (R00662, EC 3.6.1.-). Catalysed by nucleoside triphosphate pyrophosphatase: yhdE.
CTP => CMP. CTP + H2O <=> CMP + Diphosphate (R00515, EC 3.6.1.-). Catalysed by nucleoside triphosphate pyrophosphatase: yhdE.
Cytosine => Uracil. Cytosine + H2O <=> Uracil + Ammonia (R00974, EC 3.5.4.1). Catalysed by cytosine/creatinine deaminase: tadA_1 (Pan181_18350).
CMP => Cytidine. CMP + H2O <=> Cytidine + Orthophosphate (R00511, EC 3.1.3.5). Catalysed by 5'-nucleotidase: yutF; 5'/3'-nucleotidase: surE.
CMP <=> CDP. ATP + CMP <=> ADP + CDP (R00512, EC 2.7.4.25). Catalysed by CMP/dCMP kinase: cmk (Pan181_46580).
dCMP => Deoxycytidine. dCMP + H2O <=> Deoxycytidine + Orthophosphate (R01664, EC 3.1.3.5). Catalysed by 5'-nucleotidase: yutF; 5'/3'-nucleotidase: surE.
dCMP <=> dCDP. ATP + dCMP <=> ADP + dCDP (R01665, EC 2.7.4.25). Catalysed by CMP/dCMP kinase: cmk.
2'-Deoxy-5-hydroxymethylcytidine-5'-diphosphate => 2'-Deoxy-5-hydroxymethylcytidine-5'-triphosphate. 2'-Deoxy-5-hydroxymethylcytidine-5'-diphosphate + ATP <=> 2'-Deoxy-5-hydroxymethylcytidine-5'-triphosphate + ADP (R00139, EC 2.7.4.6). Catalysed by nucleoside-diphosphate kinase: ndk.
Deoxycytidine => Deoxyuridine. Deoxycytidine + H2O <=> Deoxyuridine + Ammonia (R02485, EC 3.5.4.5). Catalysed by cytidine deaminase: cdd (Pan181_16190).
dCTP => dUTP. dCTP + H2O <=> dUTP + Ammonia (R02325, EC 3.5.4.13). Catalysed by dCTP deaminase: dcd (Pan181_33150).
Cytidine => Uridine. Cytidine + H2O <=> Uridine + Ammonia (R01878, EC 3.5.4.5). Catalysed by cytidine deaminase: cdd.
5-Methylcytosine => Thymine. 5-Methylcytosine + H2O <=> Thymine + Ammonia (R01411, EC 3.5.4.1). Catalysed by cytosine/creatinine deaminase: tadA_1.
3'-UMP => Uridine. 3'-UMP + H2O <=> Uridine + Orthophosphate (R01877, EC 3.1.3.6). Catalysed by 5'/3'-nucleotidase: surE.
3'-CMP => Cytidine. 3'-CMP + H2O <=> Cytidine + Orthophosphate (R02370, EC 3.1.3.6). Catalysed by 5'/3'-nucleotidase: surE.

Modules complete in this genome:
Pyrimidine degradation, uracil => beta-alanine, thymine => 3-aminoisobutanoate (M00046)
Pyrimidine ribonucleotide biosynthesis, UMP => UDP/UTP,CDP/CTP (M00052)
